MapMan bin: RNA processing > mRNA silencing > miRNA pathway > HYL1-interacting scaffold factor (CARP9)
Species: Lotus japonicus
Database: MapMan bin assignment (PLAZA 5.0)
Identifier: 16.9.2.4
Parent bin: RNA processing > mRNA silencing > miRNA pathway

Genes assigned to this bin (2):
- Lj3g0006882
- Lj3g0020048
